Organism: Deinococcus maricopensis DSM 21211. Proteins placed by automatic annotation (unreviewed entries).

Sub-pathway: L-leucine from 3-methyl-2-oxobutanoate
Step 1 of 4: 2-isopropylmalate synthase (EC 2.3.3.13). Genes: leuA (Deima_1510, E8U7X0)
  3-methyl-2-oxobutanoate + acetyl-CoA + H2O = (2S)-2-isopropylmalate + CoA + H(+) [RHEA:21524]
Step 2 of 4: 3-isopropylmalate dehydratase (EC 4.2.1.33). Genes: leuC (Deima_1355, E8U7G6), leuD (Deima_1516, E8U7X6), leuC (Deima_1518, E8U7X8)
  (2R,3S)-3-isopropylmalate = (2S)-2-isopropylmalate [RHEA:32287]
Step 3 of 4: 3-isopropylmalate dehydrogenase (EC 1.1.1.85). Genes: leuB (Deima_1515, E8U7X5)
  (2R,3S)-3-isopropylmalate + NAD(+) = 4-methyl-2-oxopentanoate + CO2 + NADH [RHEA:32271]
Step 4 of 4: branched-chain-amino-acid transaminase (EC 2.6.1.42). Genes: Deima_0375 (E8U391)
  L-isoleucine + 2-oxoglutarate = (S)-3-methyl-2-oxopentanoate + L-glutamate [RHEA:24801]
  L-valine + 2-oxoglutarate = 3-methyl-2-oxobutanoate + L-glutamate [RHEA:24813]
  L-leucine + 2-oxoglutarate = 4-methyl-2-oxopentanoate + L-glutamate [RHEA:18321]

Pathway: L-leucine biosynthesis (amino-acid biosynthesis) in Deinococcus maricopensis DSM 21211.
